335286.3 (emmamglass/ProbioticsAndWomensHealth): Glycerolipid metabolism
Organism: Brucella oryzae
8 reactions and 19 genes.
The model file names no subsystems; reactions are grouped by the subsystem or pathway that their identifiers have in BiGG, VMH, KEGG or MetaCyc, so a group may be only a fragment of its pathway.
Identifiers like ctt:CtCNB1_3907 are KEGG genes, often of other species, which seem to stand in for this genome's matching genes.

1. D-Glyceraldehyde:Nad+ Oxidoreductase (rxn32139_c), EC 1.2.1.3
   D-Glyceraldehyde + H2O + NAD → Glycerate + NADH + 2 H+  (cytosol)
   Genes: ctt:CtCNB1_3907 or bxe:Bxe_B1418 or oan:Oant_1286 or bme:BMEII0242 or oan:Oant_1459 or oan:Oant_3782

2. Monoacylglycerol Acylhydrolase (rxn15667_c), EC 3.1.1.23, 3.1.1.79
   Glyceride + H2O ⇌ Carboxylic acid + Glycerol + H+  (cytosol)
   Genes: spoi:IMCC21906_03046 or prb:X636_16750 or ptx:ABW99_11050

3. ATP:glycerol 3-phosphotransferase (rxn00615_c), EC 2.7.1.30
   ATP + Glycerol ⇌ Glycerol-3-phosphate + ADP + H+  (cytosol)
   Genes: oan:Oant_1086

4. Sn-Glycerol-3-Phosphate Phosphohydrolase (rxn00610_c), EC 3.1.3.21
   Glycerol-3-phosphate + H2O → Glycerol + Phosphate  (cytosol)
   Genes: rrf:F11_09235

5. Phosphatidylglycerol:Membrane-Derived-Oligosaccharide-D-Glucose Glycerophosphotransferase (rxn06850_c), EC 2.7.8.20
   Phosphatidylglycerol + Diglucosyl-diacylglycerol ⇌ Glycerophosphoglycoglycerolipid + 1,2-Diacyl-sn-glycerol  (cytosol)
   Genes: ean:Eab7_2572

6. ATP:1,2-diacylglycerol 3-phosphotransferase (rxn06139_c), EC 2.7.1.107
   1,2-Diacyl-sn-glycerol + ATP ⇌ 1,2-diacyl-sn-glycerol 3-phosphate + ADP + H+  (cytosol)
   Genes: lne:FZC33_26030 or mpri:MP3633_0193 or oan:Oant_2096 or bcn:Bcen_1660

7. ATP:glycerone phosphotransferase (rxn00744_c), EC 2.7.1.29
   Glycerone + ATP ⇌ ADP + H+ + Glycerone-phosphate  (cytosol)
   Genes: smd:Smed_4228 or dac:Daci_4585

8. Digalactosyl-diacylglycerol galactohydrolase (rxn15469_c), EC 3.2.1.22
   2,3-Di-O-acyl-1-O-(6-O-alpha-D-galactosyl-beta-D-galactosyl)-D- glycerol + H2O ⇌ MGDG + alpha-D-Galactose  (cytosol)
   Genes: rlt:Rleg2_4755